Organism: Oceanobacillus chungangensis. Proteins placed by automatic annotation (unreviewed entries).

Sub-pathway: GMP from XMP (L-Gln route)
Step 1 of 1: GMP synthase (glutamine-hydrolyzing) (EC 6.3.5.2). Genes: guaA (CWR45_08870, A0A3D8PUH8)
  XMP + L-glutamine + ATP + H2O = GMP + L-glutamate + AMP + diphosphate + 2 H(+) [RHEA:11680]

Pathway: GMP biosynthesis (purine metabolism) in Oceanobacillus chungangensis.
